Organism: Rattus norvegicus

Inferred computationally, by protein orthology, from the curated human pathway; names of forms and residue numbers follow that pathway's proteins.

Steps (the source gives no order):

1. Na+/H+ exchanger transport (at trans-golgi membrane)
Inputs: Na+ [cytosol] + H+ [Golgi lumen]
Outputs: Na+ [Golgi lumen] + H+ [cytosol]
Catalysed by: SLC9A7/8 [Golgi membrane], sodium:proton antiporter activity
Where:
  SLC9A7/8 = any of SLC9A7, SLC9A8
PMID: 11279194, 15522866

2. Na+/H+ exchanger transport (at late endosome membrane)
Inputs: Na+ [cytosol] + H+ [late endosome lumen]
Outputs: Na+ [late endosome lumen] + H+ [cytosol]
Catalysed by: SLC9A9 [late endosome membrane], sodium:proton antiporter activity
PMID: 15522866

3. Na+/H+ exchanger transport (at cell membrane)
Inputs: H+ [cytosol] + Na+ [extracellular region]
Outputs: H+ [extracellular region] + Na+ [cytosol]
Catalysed by: SLC9A1-5 [plasma membrane], sodium:proton antiporter activity
Where:
  SLC9A1-5 = any of SLC9A1, SLC9A2, SLC9A3, SLC9A4, SLC9A5
PMID: 7631746, 10444453, 2536298, 9933641

4. Na+/H+ exchanger transport (at early endosome membrane)
Inputs: H+ [early endosome lumen] + Na+ [cytosol]
Outputs: Na+ [early endosome lumen] + H+ [cytosol]
Catalysed by: SLC9A6,7 [early endosome membrane], sodium:proton antiporter activity
Where:
  SLC9A6,7 = any of SLC9A6, SLC9A7
PMID: 11940519, 15522866

Members (9): Slc9a1, Slc9a2, Slc9a3, Slc9a4, Slc9a5, Slc9a6, Slc9a7, Slc9a8, Slc9a9

Name of the pathway: Sodium/Proton exchangers
Reactome R-RNO-425986; GO: sodium ion transmembrane transport (GO:0035725)

Part of: Metal ion SLC transporters

PMID: 12845533, 11279194, 15522866